CTP biosynthesis via de novo pathway in Sutterella megalosphaeroides

Class: Pyrimidine metabolism. Proteins placed by automatic annotation (unreviewed entries).

Sub-pathway: UDP from UMP (UMPK route)
Step 1 of 1: UMP kinase (EC 2.7.4.22). Genes: pyrH (SUTMEG_08080, A0A2Z6IBC5)
  UMP + ATP = UDP + ADP [RHEA:24400]

Sub-pathway: CTP from UDP
Step 2 of 2: CTP synthase (glutamine hydrolyzing) (EC 6.3.4.2). Genes: pyrG (SUTMEG_06250, A0A2Z6I8L5)
  UTP + L-glutamine + ATP + H2O = CTP + L-glutamate + ADP + phosphate + 2 H(+) [RHEA:26426]
  L-glutamine + H2O = L-glutamate + NH4(+) [RHEA:15889]
  UTP + NH4(+) + ATP = CTP + ADP + phosphate + 2 H(+) [RHEA:16597]
